Transport, Outer Membrane Porin in Micromonospora lupini str Lupac 08
Subsystem of EMBL GEMs Micromonospora lupini str Lupac 08, a genome-scale metabolic model of Micromonospora lupini str Lupac 08. It holds 57 reactions and 1 gene.
The model file names no subsystems; reactions are grouped by the subsystem or pathway that their identifiers have in BiGG, VMH, KEGG or MetaCyc, so a group may be only a fragment of its pathway.

- 2',3'-Cyclic AMP [extracellular space] ⇌ 2',3'-Cyclic AMP [periplasm]. 23cAMP transport via diffusion (extracellular to periplasm), no gene assigned.
- 2',3'-Cyclic CMP [extracellular space] ⇌ 2',3'-Cyclic CMP [periplasm]. 23cCMP transport via diffusion (extracellular to periplasm), no gene assigned.
- 2',3'-Cyclic GMP [extracellular space] ⇌ 2',3'-Cyclic GMP [periplasm]. 23cGMP transport via diffusion (extracellular to periplasm), no gene assigned.
- 2',3'-Cyclic UMP [extracellular space] ⇌ 2',3'-Cyclic UMP [periplasm]. 23cUMP transport via diffusion (extracellular to periplasm), no gene assigned.
- 3 Hydroxyphenylacetic acid [extracellular space] ⇌ 3 Hydroxyphenylacetic acid [periplasm]. 3 hydroxyphenylacetic acid transport via diffusion extracellular to periplasm, encoded by WP_007457702.1.
- Agmatine [extracellular space] ⇌ Agmatine [periplasm]. Agmatine transport via diffusion (extracellular to periplasm), no gene assigned.
- AMP [extracellular space] ⇌ AMP [periplasm]. AMP transport via diffusion (extracellular to periplasm), no gene assigned.
- N-Acetyl-D-glucosamine(anhydrous)N-Acetylmuramic acid [extracellular space] ⇌ N-Acetyl-D-glucosamine(anhydrous)N-Acetylmuramic acid [periplasm]. GlcNAc-anhMurNAc transport via diffusion (extracellular to periplasm), no gene assigned.
- L-Arginine [extracellular space] ⇌ L-Arginine [periplasm]. L-arginine transport via diffusion (extracellular to periplasm), no gene assigned.
- Arsenite [extracellular space] ⇌ Arsenite [periplasm]. Arsenite transport via diffusion (extracellular to periplasm), no gene assigned.
- Butanesulfonate [extracellular space] ⇌ Butanesulfonate [periplasm]. Butanesulfonate transport via diffusion (extracellular to periplasm), no gene assigned.
- Cys-Gly [extracellular space] ⇌ Cys-Gly [periplasm]. L-Cysteinylglycine transport via diffusion (extracellular to periplasm), no gene assigned.
- Cellobiose [extracellular space] ⇌ Cellobiose [periplasm]. Cellobiose transport transport via diffusion extracellular to periplasm, encoded by WP_007457702.1.
- Cellobiose [periplasm] → Cellobiose [cytosol]. Cellobiose transport via permease, no gene assigned.
- CMP [extracellular space] ⇌ CMP [periplasm]. CMP transport via diffusion (extracellular to periplasm), no gene assigned.
- Co2+ [extracellular space] ⇌ Co2+ [periplasm]. Cobalt (Co+2) transport via diffusion (extracellular to periplasm), no gene assigned.
- DAMP [extracellular space] ⇌ DAMP [periplasm]. DAMP transport via diffusion (extracellular to periplasm), no gene assigned.
- D Arabinose [extracellular space] ⇌ D Arabinose [periplasm]. D-arabinose transport via diffusion (extracellular to periplasm), encoded by WP_007457702.1.
- Decanoate (n-C10:0) [extracellular space] ⇌ Decanoate (n-C10:0) [periplasm]. Decanoate transport via diffusion (extracellular to periplasm), no gene assigned.
- DCMP [extracellular space] ⇌ DCMP [periplasm]. DCMP transport via diffusion (extracellular to periplasm), no gene assigned.
- DGMP [extracellular space] ⇌ DGMP [periplasm]. DGMP transport via diffusion (extracellular to periplasm), no gene assigned.
- Deoxyguanosine [extracellular space] ⇌ Deoxyguanosine [periplasm]. Deoxyguanosine transport via diffusion (extracellular to periplasm), no gene assigned.
- DTMP [extracellular space] ⇌ DTMP [periplasm]. DTMP transport via diffusion (extracellular to periplasm), no gene assigned.
- Ethanesulfonate [extracellular space] ⇌ Ethanesulfonate [periplasm]. Ethanesulfonate transport via diffusion (extracellular to periplasm), no gene assigned.
- Fe2+ [extracellular space] ⇌ Fe2+ [periplasm]. Iron (II) transport via diffusion (extracellular to periplasm), no gene assigned.
- D-Fructose [extracellular space] ⇌ D-Fructose [periplasm]. D-fructose transport via diffusion (extracellular to periplasm), no gene assigned.
- L-Galactonate [extracellular space] ⇌ L-Galactonate [periplasm]. L-galactonate transport via diffusion (extracellular to periplasm), no gene assigned.
- D-Galacturonate [extracellular space] ⇌ D-Galacturonate [periplasm]. D-galacturonate transport via diffusion (extracellular to periplasm), no gene assigned.
- D-Glucuronate [extracellular space] ⇌ D-Glucuronate [periplasm]. D-glucuronat transport via diffusion (extracellular to periplasm), no gene assigned.
- GMP [extracellular space] ⇌ GMP [periplasm]. GMP transport via diffusion (extracellular to periplasm), no gene assigned.
- H2O [extracellular space] ⇌ H2O [periplasm]. H2O transport via diffusion (extracellular to periplasm), spontaneous (no gene).
- Hydrogen sulfide [extracellular space] ⇌ Hydrogen sulfide [periplasm]. H2s transport via diffusion (extracellular to periplasm), no gene assigned.
- Hexanoate (n-C6:0) [extracellular space] ⇌ Hexanoate (n-C6:0) [periplasm]. Hexanoate transport via diffusion (extracellular to periplasm), no gene assigned.
- L-Isoleucine [extracellular space] ⇌ L-Isoleucine [periplasm]. L-isoleucine transport via diffusion (extracellular to periplasm), no gene assigned.
- IMP [extracellular space] ⇌ IMP [periplasm]. IMP transport via diffusion (extracellular to periplasm), no gene assigned.
- Myo-Inositol [extracellular space] ⇌ Myo-Inositol [periplasm]. Inositol transport via diffusion (extracellular to periplasm), no gene assigned.
- Isethionic acid [extracellular space] ⇌ Isethionic acid [periplasm]. Isethionate transport via diffusion (extracellular to periplasm), no gene assigned.
- Mn2+ [extracellular space] ⇌ Mn2+ [periplasm]. Manganese (Mn+2) transport via diffusion (extracellular to periplasm), no gene assigned.
- Methanesulfonate [extracellular space] ⇌ Methanesulfonate [periplasm]. Methanesulfonate transport via diffusion (extracellular to periplasm), no gene assigned.
- Ammonium [extracellular space] ⇌ Ammonium [periplasm]. Ammonia transport via diffusion (extracellular to periplasm), spontaneous (no gene).
- Nitrite [extracellular space] ⇌ Nitrite [periplasm]. Nitrite transport via diffusion (extracellular to periplasm), no gene assigned.
- Octanoate (n-C8:0) [extracellular space] ⇌ Octanoate (n-C8:0) [periplasm]. Octanoate transport via diffusion (extracellular to periplasm), no gene assigned.
- Ornithine [extracellular space] ⇌ Ornithine [periplasm]. Ornithine transport via diffusion (extracellular to periplasm), no gene assigned.
- Phenylacetaldehyde [extracellular space] ⇌ Phenylacetaldehyde [periplasm]. Phenethylacetaldehyde transport via diffusion (extracellular to periplasm), no gene assigned.
- Propionate (n-C3:0) [extracellular space] ⇌ Propionate (n-C3:0) [periplasm]. Propionate transport via diffusion, no gene assigned.
- L-Prolinylglycine [extracellular space] ⇌ L-Prolinylglycine [periplasm]. L-Prolinylglycine transport via diffusion (extracellular to periplasm), no gene assigned.
- Raffinose [extracellular space] ⇌ Raffinose [periplasm]. Raffinose transport transport via diffusion extracellular to periplasm, encoded by WP_007457702.1.
- D-Ribose [extracellular space] ⇌ D-Ribose [periplasm]. Ribose transport via diffusion (extracellular to periplasm), no gene assigned.
- Salicin [extracellular space] ⇌ Salicin [periplasm]. Salicin transport transport via diffusion extracellular to periplasm, encoded by WP_007457702.1.
- Sucrose [extracellular space] ⇌ Sucrose [periplasm]. Sucrose transport transport via diffusion (extracellular to periplasm), no gene assigned.
- Sulfoacetate [extracellular space] ⇌ Sulfoacetate [periplasm]. Sulfoaceate transport via diffusion (extracellular to periplasm), no gene assigned.
- D-tartrate [extracellular space] ⇌ D-tartrate [periplasm]. D-tartrate transport via diffusion (extracellular to periplasm), no gene assigned.
- Taurine [extracellular space] ⇌ Taurine [periplasm]. Taurine transport via diffusion (extracellular to periplasm), no gene assigned.
- UMP [extracellular space] ⇌ UMP [periplasm]. UMP transport via diffusion (extracellular to periplasm), no gene assigned.
- L-Valine [extracellular space] ⇌ L-Valine [periplasm]. L-valine transport via diffusion (extracellular to periplasm), no gene assigned.
- Xanthosine 5'-phosphate [extracellular space] ⇌ Xanthosine 5'-phosphate [periplasm]. XMP transport via diffusion (extracellular to periplasm), no gene assigned.
- Xanthosine [extracellular space] ⇌ Xanthosine [periplasm]. Xanthosine transport via diffusion (extracellular to periplasm), no gene assigned.